Synthesis and degradation of ketone bodies in unclassified Prevotellaceae (metagenomic species pangenome msp_1834)
Subsystem of Gut microbiome atlas model msp_1834, a genome-scale metabolic model of unclassified Prevotellaceae (metagenomic species pangenome msp_1834). It holds 3 reactions.
The model file names no subsystems; reactions are grouped by the subsystem or pathway that their identifiers have in BiGG, VMH, KEGG or MetaCyc, so a group may be only a fragment of its pathway.

reaction | equation | compartment | EC | gene rule | PMID
rxn00991: (S)-3-Hydroxy-3-methylglutaryl-CoA acetoacetate-lyase | HMG-CoA <=> Acetyl-CoA + Acetoacetate | cytosol | 4.1.3.4 | - | -
rxn00290: Succinyl-CoA:3-oxo-acid CoA-transferase | Succinyl-CoA + Acetoacetate <=> Succinate + Acetoacetyl-CoA | cytosol | 2.8.3.5 | - | -
rxn00992: (R)-3-Hydroxybutanoate:NAD+ oxidoreductase | NAD + (R)-3-Hydroxybutanoate <=> NADH + H+ + Acetoacetate | cytosol | 1.1.1.30 | - | -